Glycine, serine, alanine, and threonine metabolism in Janthinobacterium agaricidamnosum NBRC 102515 DSM 9628
Subsystem of EMBL GEMs Janthinobacterium agaricidamnosum NBRC 102515 DSM 9628, a genome-scale metabolic model of Janthinobacterium agaricidamnosum NBRC 102515 DSM 9628. It holds 4 reactions and 5 genes.
The model file names no subsystems; reactions are grouped by the subsystem or pathway that their identifiers have in BiGG, VMH, KEGG or MetaCyc, so a group may be only a fragment of its pathway.

1. Glycine C acetyltransferase  irreversible (GLYATi), EC 2.3.1.37
   L-2-Amino-3-oxobutanoate + CoA -> Acetyl-CoA + Glycine  (cytosol)
   Genes: WP_038492041.1

2. HSDx, EC 1.1.1.3
   L-Homoserine + NAD+ <-> L-Aspartate 4-semialdehyde + H+ + NADH  (cytosol)
   Genes: WP_038494216.1

3. L-allo-Threonine Aldolase (THRA2i), EC 4.1.2.5
   L-Allo-threonine -> Acetaldehyde + Glycine  (cytosol)
   Genes: WP_038491798.1 or WP_038494760.1

4. Threonine aldolase (THRAi), EC 4.1.2.5
   L-Threonine -> Acetaldehyde + Glycine  (cytosol)
   Genes: WP_038491798.1 or WP_038494760.1 or WP_038501044.1

Genes: WP_038492041.1, WP_038494216.1, WP_038491798.1, WP_038494760.1, WP_038501044.1